Organism: Jannaschia seohaensis. Proteins placed by automatic annotation (unreviewed entries).

Sub-pathway: L-seryl-tRNA(Sec) from L-serine and tRNA(Sec)
Step 1 of 1: serine--tRNA ligase (EC 6.1.1.11). Genes: serS (BCF38_11735, A0A2Y9B3X2)
  tRNA(Sec) + L-serine + ATP = L-seryl-tRNA(Sec) + AMP + diphosphate + H(+) [RHEA:42580]
  tRNA(Ser) + L-serine + ATP = L-seryl-tRNA(Ser) + AMP + diphosphate + H(+) [RHEA:12292]

Pathway: selenocysteinyl-tRNA(Sec) biosynthesis (aminoacyl-trna biosynthesis) in Jannaschia seohaensis.
